# 950837 targets

Organism: Arabidopsis lyrata
Source: PlantRegMap
Method: promoter scan with the factor's binding motif, no further support

Genes with the motif in their promoter (1435):
471533, 896256, 937018, 486400, 912905, 475152, 496743, 349389, 891234, 489736, 474606, 942994, 924343, 485414, 894527, 935494, 332363, 486518, 919013, 475074, 930135, 487937, 942983, 937575, 943103,
488629, 480439, 470351, 490470, 475700, 493113, 926372, 495590, 492225, 915612, 926948, 479673, 479462, 492327, 913585, 496712, 949089, 925267, 337864, 473633, 931954, 320107, 484486, 481659, 945228,
893233, 325171, 322924, 931966, 472155, 318152, 888131, 487077, 935131, 919131, 476127, 923010, 497001, 945747, 917681, 496554, 484007, 489895, 495700, 943679, 938744, 947302, 479102, 933732, 482713,
471253, 923933, 898830, 922984, 474199, 493140, 484844, 935759, 952122, 475503, 476758, 472188, 474348, 340564, 319769, 488440, 952029, 479118, 487429, 494462, 915751, 472400, 919001, 354330, 493903,
319536, 939518, 488005, 949209, 925144, 950453, 940094, 496943, 481098, 355185, 483869, 945942, 491981, 940784, 945231, 349284, 335330, 476952, 494397, 323856, 324943, 925049, 471307, 890387, 932042,
314711, 346044, 488554, 910512, 950586, 935227, 493778, 919192, 471659, 933069, 323349, 945828, 934126, 483746, 926817, 941254, 489258, 479483, 940891, 949333, 331156, 927078, 922940, 903465, 919691,
471880, 933067, 472419, 483192, 487214, 481989, 914899, 473256, 335550, 492151, 320242, 931193, 496029, 937191, 485995, 492695, 314235, 932754, 942261, 356016, 940327, 912837, 944135, 488820, 898237,
921658, 475169, 487083, 951058, 922825, 494488, 479452, 359313, 904420, 945448, 487581, 475048, 915194, 354800, 484955, 907723, 946872, 494966, 934284, 490181, 950418, 496221, 342480, 491573, 479603,
931769, 938645, 919361, 934405, 948065, 939639, 944453, 899850, 484379, 470311, 489410, 924793, 492039, 929898, 893682, 945906, 347204, 951624, 949519, 926304, 327775, 347851, 474953, 928903, 487691,
936680, 936293, 919431, 473282, 909580, 472066, 477918, 474234, 914114, 934125, 939342, 490754, 493105, 470425, 491553, 926802, 476856, 473398, 486896, 934384, 321255, 490909, 327563, 495673, 934600,
333142, 489971, 311407, 323720, 903921, 489045, 332687, 495421, 913551, 913983, 926362, 332253, 319808, 489409, 946753, 939865, 941373, 925857, 474050, 916924, 473471, 941987, 917419, 331241, 945292,
934890, 943001, 483214, 946772, 905337, 486020, 359579, 475298, 922068, 947770, 487610, 950270, 470552, 935651, 938812, 315143, 908890, 474107, 471407, 925997, 487696, 319189, 485419, 477548, 493579,
935661, 904726, 921353, 477819, 939034, 914803, 929476, 486137, 923882, 481413, 477922, 492539, 948968, 491183, 474746, 479983, 489969, 471412, 487551, 951350, 342203, 952125, 493459, 479892, 949703,
490777, 471351, 477663, 925500, 927990, 931421, 496816, 941068, 921354, 923841, 489325, 334636, 482096, 339613, 482479, 483386, 924637, 903019, 489251, 493792, 940565, 487890, 489850, 924508, 925981,
927169, 338893, 314188, 917892, 496320, 472678, 476963, 477986, 487575, 912255, 472327, 477093, 944149, 932865, 920884, 335126, 928740, 944477, 493004, 942036, 491019, 494250, 473891, 480799, 485228,
479938, 473184, 901916, 479651, 481023, 922886, 932440, 944795, 474066, 916277, 476978, 475473, 908046, 944637, 896416, 473664, 495755, 487529, 490168, 926580, 338204, 934676, 330612, 480375, 487754,
492324, 936480, 920218, 486909, 493002, 906461, 951689, 474873, 475553, 489379, 484617, 911165, 951277, 902360, 496148, 491295, 947815, 924054, 891903, 482373, 317308, 484671, 483748, 490828, 892101,
487987, 488123, 471236, 898070, 478388, 947831, 480644, 931405, 480784, 493104, 479485, 487292, 933091, 949283, 484812, 486736, 338521, 916552, 919112, 923889, 927077, 346994, 935279, 930164, 924024,
474062, 321676, 485357, 949208, 486048, 485139, 476825, 942153, 486951, 913127, 490927, 889656, 474719, 493638, 349525, 494236, 481516, 887721, 928727, 927966, 486886, 496469, 481716, 473675, 928436,
935988, 470732, 947601, 492235, 930557, 492223, 915889, 483695, 922633, 476541, 931380, 928584, 480192, 935596, 493813, 472149, 486423, 474846, 492149, 905698, 935974, 941318, 895207, 311691, 902826,
946735, 351629, 480065, 943295, 359652, 930784, 470488, 496620, 901619, 482399, 942435, 897463, 910962, 478475, 479536, 485608, 918357, 930681, 495771, 316534, 487719, 485157, 477177, 923843, 474659,
945290, 483545, 333928, 488853, 485379, 899881, 930529, 937109, 951975, 483447, 496502, 905846, 915450, 494671, 496153, 495230, 492459, 934010, 944520, 487487, 326746, 910034, 930646, 318490, 338203,
471761, 941866, 330293, 493070, 328880, 490446, 484412, 950891, 950201, 488829, 926397, 496889, 491946, 482783, 326229, 478940, 913356, 487654, 941590, 476843, 477180, 952467, 487085, 936960, 923290,
495040, 946393, 492340, 926277, 899926, 917464, 944766, 345526, 917969, 919087, 483463, 353036, 494853, 324558, 923086, 948062, 897457, 494927, 477121, 478733, 489579, 495908, 478031, 482437, 494670,
490928, 888614, 312551, 479633, 494166, 947229, 484837, 476459, 494623, 493905, 927247, 492909, 482472, 892951, 927902, 474228, 495140, 945352, 479358, 481245, 490506, 486521, 496358, 942337, 895312,
927709, 476245, 947867, 898300, 488497, 490122, 332802, 490616, 946807, 316541, 319027, 905065, 951066, 494260, 313041, 938638, 944324, 335514, 495374, 486504, 472492, 490504, 951775, 887840, 479523,
488691, 908575, 930639, 947053, 927390, 313201, 941839, 490462, 355876, 496506, 476349, 921807, 474064, 485169, 950804, 477969, 933639, 470494, 937812, 928599, 894546, 899069, 494938, 939991, 938134,
341309, 476499, 930556, 473862, 936976, 935051, 921385, 934930, 488958, 353278, 943664, 934712, 477926, 941267, 907912, 928580, 483263, 931620, 887320, 942514, 315605, 483090, 470350, 496832, 312889,
488900, 923615, 924426, 949587, 496240, 476611, 919385, 914608, 486111, 927973, 937948, 921962, 490084, 491754, 494434, 483158, 470771, 343922, 920607, 483541, 471607, 951151, 482971, 922129, 497165,
494508, 920871, 952138, 943524, 897380, 930659, 916019, 475030, 938703, 350885, 493908, 928155, 339498, 477252, 906425, 479270, 950137, 489199, 497403, 496925, 950060, 928040, 900543, 926734, 478029,
476197, 905743, 907546, 918707, 351768, 485614, 949462, 475009, 332020, 473052, 937505, 925515, 487556, 909668, 353606, 934938, 948334, 933179, 486620, 937567, 494184, 899564, 942093, 349974, 472021,
938493, 939270, 478451, 472331, 906065, 937371, 939182, 949804, 477457, 479545, 471269, 900061, 497021, 483921, 937398, 482761, 476836, 481917, 935283, 888459, 341017, 926258, 344663, 488510, 944007,
921882, 945600, 491303, 483451, 945449, 916667, 936730, 913416, 944464, 921132, 478062, 927353, 340386, 919369, 923270, 471168, 907030, 475906, 495451, 891177, 896008, 921306, 944385, 913449, 934917,
354582, 931100, 482480, 328561, 923567, 888630, 472662, 488420, 476418, 475101, 481085, 472471, 492007, 909302, 894358, 934220, 952179, 315190, 475524, 487116, 937127, 493066, 475290, 910703, 488920,
484868, 488097, 474063, 925932, 359133, 494245, 475800, 474060, 495954, 931800, 933956, 484450, 477939, 939859, 951976, 489418, 493302, 472215, 952298, 470895, 324546, 939883, 497161, 932794, 496271,
480866, 932168, 478522, 888540, 946030, 476937, 475283, 473172, 937168, 325480, 485632, 908227, 938138, 493452, 477133, 932578, 486913, 476233, 471133, 475798, 491730, 926152, 900811, 907577, 941266,
941690, 359788, 949110, 919893, 486683, 485723, 492992, 495401, 924687, 920110, 918777, 493629, 343365, 925372, 936169, 943229, 950601, 924197, 891830, 935240, 904581, 894384, 943458, 931779, 936207,
324009, 484316, 481593, 939714, 939799, 477194, 945803, 483830, 342350, 921783, 495292, 911913, 923570, 891774, 950977, 497369, 929366, 356912, 895283, 495646, 487108, 892834, 927433, 931532, 922955,
946940, 890262, 891548, 950815, 917426, 925216, 930512, 894058, 943314, 487444, 476109, 949071, 920142, 336359, 926547, 928694, 474208, 475462, 337274, 484481, 336372, 918949, 480452, 480631, 946388,
492959, 936672, 478309, 315447, 487250, 913030, 926872, 938548, 951206, 334284, 934828, 934422, 919349, 497009, 359318, 322437, 937833, 898832, 894156, 496721, 923183, 489218, 494422, 478539, 495726,
330033, 474488, 351105, 329506, 478948, 948999, 337380, 470251, 891755, 475543, 315228, 911632, 919778, 473465, 903917, 481599, 931965, 938128, 496786, 471734, 323007, 485945, 926720, 474535, 889875,
477523, 473970, 894757, 493326, 494455, 317561, 314259, 478314, 345529, 336890, 487757, 895175, 355584, 343072, 492432, 314911, 927674, 495599, 475711, 937643, 935898, 470213, 336931, 921628, 942089,
495444, 894148, 480909, 314370, 891043, 341215, 349641, 344826, 936134, 482568, 495037, 321717, 947329, 936600, 327595, 483095, 941655, 483871, 474446, 891008, 916997, 943541, 915796, 949546, 481044,
949673, 483200, 898918, 330893, 487981, 473221, 887810, 339396, 472262, 947636, 348150, 935788, 939605, 943517, 490058, 952676, 477432, 484196, 925497, 497000, 321928, 337384, 895493, 345557, 939997,
480112, 477952, 898394, 898142, 492383, 488419, 943282, 939402, 947990, 903949, 320214, 494461, 331546, 329677, 907833, 479552, 932215, 936395, 471348, 905660, 946578, 496440, 935674, 922193, 491583,
474123, 479592, 931582, 340534, 908003, 934858, 480386, 488247, 946730, 481708, 491574, 475613, 925187, 916555, 484653, 921902, 473606, 489304, 472181, 937284, 941884, 908221, 888198, 480128, 477089,
487149, 479540, 497411, 903840, 896230, 481360, 487523, 323036, 496665, 903382, 489849, 890115, 476174, 358221, 494402, 486795, 938528, 493979, 487928, 910431, 486932, 472263, 928783, 479245, 918737,
952677, 927294, 477114, 494580, 473910, 470544, 904497, 937743, 471789, 948101, 915601, 487428, 928695, 472102, 942188, 890784, 908702, 947869, 922983, 325389, 477185, 488177, 473930, 950423, 947282,
491310, 952370, 941263, 485226, 934455, 948127, 945315, 905088, 935653, 891337, 899592, 896853, 482950, 901977, 480434, 899437, 488521, 475658, 336732, 490512, 943527, 922385, 487104, 932232, 484808,
325356, 478652, 480012, 943663, 490257, 471274, 901646, 338390, 950465, 898522, 934964, 472745, 930992, 944630, 896971, 471916, 496561, 316775, 483513, 329150, 947103, 934580, 487122, 340977, 494280,
927599, 485075, 331653, 936038, 948991, 486722, 940489, 926873, 482471, 931747, 941274, 909428, 927187, 482868, 937995, 901560, 927721, 930066, 888860, 946012, 943181, 925518, 343407, 338904, 487463,
939718, 916055, 488531, 347223, 948554, 497170, 348178, 924991, 489094, 358759, 928617, 321593, 490265, 477603, 344337, 484460, 352619, 320520, 951771, 473785, 928996, 493301, 924140, 337736, 481288,
934902, 329405, 478805, 475132, 327303, 473445, 318409, 479316, 485340, 488280, 925842, 312053, 487938, 933951, 939822, 920595, 893466, 478446, 471173, 938118, 317721, 474990, 477051, 951363, 914147,
353299, 935776, 490276, 488248, 475940, 937481, 950116, 492908, 898329, 949968, 471250, 891369, 471866, 927799, 944994, 890470, 900228, 325141, 357005, 489350, 924010, 918600, 925797, 320488, 479420,
481547, 335467, 892255, 478645, 891831, 944722, 941170, 341221, 474703, 894526, 485166, 949002, 931283, 924801, 486136, 471022, 484253, 485532, 496995, 921145, 474106, 926363, 487980, 923354, 478823,
490689, 476431, 482424, 482735, 897023, 891948, 905131, 899966, 471213, 940796, 490398, 928521, 937016, 324777, 494502, 939416, 944446, 918002, 948883, 931870, 478180, 946011, 928831, 481601, 335577,
917240, 356632, 496771, 478646, 938557, 949114, 356687, 952468, 925161, 929492, 486005, 901700, 892739, 491433, 478478, 925980, 493108, 470332, 938139, 488151, 475419, 471083, 928821, 487955, 929790,
485165, 484766, 905795, 925197, 319696, 925603, 949817, 329742, 888054, 491609
